Organism: Mus musculus (translated from human by orthology)

Regulation collected from pathway and interaction resources:
- Foxp3 (Forkhead box protein P3) regulates transcription of [this gene product] [HTRIdb; PMID 20554955]

Target: Plppr5
Identifier: Q8BJ52
Protein name: Phospholipid phosphatase-related protein type 5